Organism: Cytospora chrysosperma. Proteins placed by automatic annotation (unreviewed entries).

Sub-pathway: (S)-allantoin from urate
Step 1 of 3: factor independent urate hydroxylase (EC 1.7.3.3). Genes: VSDG_08149 (A0A423VH60)
  urate + O2 + H2O = 5-hydroxyisourate + H2O2 [RHEA:21368]

Pathway: urate degradation (purine metabolism) in Cytospora chrysosperma.
